MapMan bin: Protein modification > lipidation > Cys-linked S-acylation
Species: Asparagus officinalis
Database: MapMan bin assignment (PLAZA 5.0)
Identifier: 18.3.3
Parent bin: Protein modification > lipidation
Child terms with annotated genes: Protein modification > lipidation > Cys-linked S-acylation > protein S-acyltransferase (2)

Protein modification > lipidation > Cys-linked S-acylation > protein S-acyltransferase (2):
evm.TU.AsparagusV1_03.2363.V1.1, evm.TU.AsparagusV1_05.3307.V1.1
